One subsystem of 730.57 (emmamglass/Bacterial_Pathogens_GENRE_Database), a genome-scale metabolic model of Pseudactinobacillus ducreyi: 9 reactions and 7 genes.
The model file names no subsystems; reactions are grouped by the subsystem or pathway that their identifiers have in BiGG, VMH, KEGG or MetaCyc, so a group may be only a fragment of its pathway.
The model names genes by KEGG entries, such as hdu:HD_0748. These are probably homologs, not this organism's own genes.

- apo-ACP + CoA <=> Adenosine 3-5-bisphosphate + ACP in the cytosol. CoA:apo-[acyl-carrier-protein] pantetheinephosphotransferase (EC 2.7.8.-, 2.7.8.7), encoded by hdu:HD_0748.
- Pantetheine + ATP <=> Phosphopantetheine + ADP + H+ in the cytosol. ATP:pantothenate 4'-phosphotransferase (EC 2.7.1.33, 2.7.1.34), encoded by hdu:HD_0056.
- ATP + Phosphopantetheine => PPi + Dephospho-CoA in the cytosol. Pantetheine-Phosphate Adenylyltransferase (EC 2.7.7.3), encoded by hdu:HD_0453.
- Dephospho-CoA + ATP => ADP + CoA + H+ in the cytosol. Dephospho-Coa Kinase (EC 2.7.1.24), encoded by asu:Asuc_0609 or hdu:HD_1127.
- H2O + Dephospho-CoA <=> AMP + 2 H+ + Phosphopantetheine in the cytosol. Dephospho-CoA nucleotidohydrolase (EC 3.6.1.9), encoded by hdu:HD_1468.
- PAN + ATP <=> 4-phosphopantothenate + ADP + H+ in the cytosol. ATP:pantothenate 4'-phosphotransferase (EC 2.7.1.33), encoded by hdu:HD_0056.
- 4-phosphopantothenate + CTP + L-Cysteine => PPi + CMP + 2 H+ + (R)-4'-Phosphopantothenoyl-L-cysteine in the cytosol. (R)-4'-Phosphopantothenate:L-Cysteine Ligase (EC 6.3.2.5), encoded by hdu:HD_0733.
- N-Pantothenoylcysteine + ATP <=> (R)-4'-Phosphopantothenoyl-L-cysteine + ADP + H+ in the cytosol. ATP:pantothenate 4'-phosphotransferase (EC 2.7.1.33), encoded by hdu:HD_0056.
- (R)-4'-Phosphopantothenoyl-L-cysteine + H+ => CO2 + Phosphopantetheine in the cytosol. N-[(R)-4'-Phosphopantothenoyl]-L-cysteine carboxy-lyase (EC 4.1.1.36), encoded by hdu:HD_0733.

Subsystem: Pantothenate and CoA biosynthesis